MapMan bin: RNA processing > RNA modification > tRNA maturation > tRNA methylation > tRNA guanine-methyltransferase (TRM10)
Species: Arabidopsis thaliana
Database: MapMan bin assignment (MapMan store resource 532)
Identifier: 16.2.4.12.11
Parent bin: RNA processing > RNA modification > tRNA maturation > tRNA methylation

Genes assigned to this bin (1):
- TRM10
